MapMan bin: Phytohormone action > abscisic acid > perception and signalling
Species: Beta vulgaris subsp. vulgaris
Database: MapMan bin assignment (MapMan store resource 534)
Identifier: 11.1.2
Parent bin: Phytohormone action > abscisic acid
Child terms with annotated genes: Phytohormone action > abscisic acid > perception and signalling > receptor activities (21); Phytohormone action > abscisic acid > perception and signalling > signal transducer (AIP2) (1); Phytohormone action > abscisic acid > perception and signalling > signal transducer (KEG) (1); Phytohormone action > abscisic acid > perception and signalling > signal transducer (SDIR1) (2); Phytohormone action > abscisic acid > perception and signalling > perception modulator (ABAR) (1); Phytohormone action > abscisic acid > perception and signalling > perception modulator (SOAR) (1)

Phytohormone action > abscisic acid > perception and signalling > receptor activities (21):
- bv1_003320_qfuz
- bv1_019210_hamc
- bv1_021280_rqfp
- bv2_039490_xiud
- bv2_039500_rcyt
- bv2_039510_hywu
- bv2_039530_rzfa
- bv2_044620_easn
- bv3_049480_mpyx
- bv3_052410_qoxq
- bv3_056050_fyzs
- bv5_103280_dcjp
- bv5_105930_stfd
- bv5_111380_whnr
- bv6_144060_krsp
- bv6_151180_zjui
- bv7_171190_fmmm
- bv8_180910_ihsc
- bv8_199360_xjkq
- bv9_211290_chfe
- bv_006920_mfhx

Phytohormone action > abscisic acid > perception and signalling > signal transducer (AIP2) (1):
bv_013740_wcmq

Phytohormone action > abscisic acid > perception and signalling > signal transducer (KEG) (1):
- bv2_047330_oytt

Phytohormone action > abscisic acid > perception and signalling > signal transducer (SDIR1) (2):
- bv7_173500_qisx
- bv2_025160_dcyu

Phytohormone action > abscisic acid > perception and signalling > perception modulator (ABAR) (1):
- bv3_061530_mkut

Phytohormone action > abscisic acid > perception and signalling > perception modulator (SOAR) (1):
- bv2_043540_qjjd
